# Pdcd2
Organism: Rattus norvegicus (translated from human by orthology)
Evidence: text mining, prediction, high-throughput screens or automatic expansion of pathway diagrams; not curated as such by hand
Identifier: P47816
Protein name: uS5 assembly chaperone PDCD2

Text-mined or predicted regulation:
- Transcription factors without a cited paper, each regulates transcription of Pdcd2: A0A8I5ZMQ8, Ets1, Hnf4a, Tfap2c [PAZAR, DoRothEA confidence D]; A6JL60, Setdb1 [ENCODE-proximal]; Brf2 [ReMap, DoRothEA confidence D]